Glycogen biosynthesis in Treponema maltophilum ATCC 51939

Class: Glycan biosynthesis. Proteins placed by automatic annotation (unreviewed entries).

Member: starch synthase (EC 2.4.1.21). Genes: glgA (HMPREF9194_01020, S3K1E3)
  [(1->4)-alpha-D-glucosyl](n) + ADP-alpha-D-glucose = [(1->4)-alpha-D-glucosyl](n+1) + ADP + H(+) [RHEA:18189]
